Organism: Phyllostachys edulis
Source: MapMan bin assignment (PLAZA 5.0)

Genes assigned to this bin (3):
- PH02Gene08375
- PH02Gene08868
- PH02Gene47385

MapMan bin: Vesicle trafficking > Golgi-ER retrograde trafficking > vesicle tethering > COG tethering complex > component COG2
Identifier: 22.2.3.1.2
Parent bin: Vesicle trafficking > Golgi-ER retrograde trafficking > vesicle tethering > COG tethering complex
